A KEGG organism pathway
Organism: Lemur catta (Ring-tailed lemur) (Eukaryotes > Animals > Mammals > Primates)
Genes are placed on KEGG's reference pathway by orthology. The organism may not use every step.

Genes
  AMPD2 (123635004): AMP deaminase 2 isoform X1 [K01490; EC 3.5.4.6]
  AMPD1 (123635078): AMP deaminase 1 isoform X1 [K01490; EC 3.5.4.6]
  AMPD3 (123642433): AMP deaminase 3 isoform X1 [K01490; EC 3.5.4.6]
  ATP1A3 (123624054): sodium/potassium-transporting ATPase subunit alpha-3 isoform X1 [K01539; EC 7.2.2.13]
  ATP1A1 (123635097): sodium/potassium-transporting ATPase subunit alpha-1 [K01539; EC 7.2.2.13]
  123635182: sodium\/potassium-transporting ATPase subunit alpha-2 isoform X1 [K01539; EC 7.2.2.13]
  123635183: sodium\/potassium-transporting ATPase subunit alpha-4 [K01539; EC 7.2.2.13]
  ATP1B4 (123628796): protein ATP1B4 isoform X1 [K01540]
  ATP1B3 (123630115): sodium/potassium-transporting ATPase subunit beta-3 [K01540]
  ATP1B1 (123635337): sodium/potassium-transporting ATPase subunit beta-1 [K01540]
  ATP1B2 (123650896): sodium/potassium-transporting ATPase subunit beta-2 [K01540]
  ENO3 (123621242): beta-enolase [K01689; EC 4.2.1.11]
  123628365: alpha-enolase-like [K01689; EC 4.2.1.11]
  ENO1 (123634518): alpha-enolase isoform X1 [K01689; EC 4.2.1.11]
  ENO2 (123640095): gamma-enolase [K01689; EC 4.2.1.11]
  FMN2 (123627445): formin 2 [K02184]
  DAAM2 (123632890): disheveled-associated activator of morphogenesis 2 [K04512]
  DAAM1 (123648531): disheveled-associated activator of morphogenesis 1 [K04512]
  THBS2 (123633462): thrombospondin-2 [K04659]
  THBS3 (123634060): thrombospondin-3 isoform X1 [K04659]
  COMP (123638557): cartilage oligomeric matrix protein [K04659]
  THBS4 (123648362): thrombospondin-4 [K04659]
  DCN (123639456): decorin [K04660]
  LAMA1 (123621697): laminin subunit alpha-1 [K05637]
  LAMA2 (123633252): laminin subunit alpha-2 [K05637]
  ACTB (123631525): actin, cytoplasmic 1 [K05692]
  ACTG1 (123650686): actin, cytoplasmic 2 [K05692]
  VCL (123650282): vinculin isoform X1 [K05700]
  FN1 (123644039): fibronectin isoform X1 [K05717]
  ITGB1 (123626683): integrin beta-1 isoform X1 [K05719]
  MYL1 (123643348): myosin light chain 1/3, skeletal muscle isoform isoform X1 [K05738]
  DIAPH1 (123637900): protein diaphanous homolog 1 isoform X1 [K05740]
  DIAPH3 (123648907): diaphanous 3 [K05745]
  TNNC1 (123623191): troponin C, slow skeletal and cardiac muscles [K05865]
  SPTAN1 (123646399): spectrin alpha chain, non-erythrocytic 1 isoform X1 [K06114]
  123624311: spectrin beta, non-erythrocytic 1/4/5 [K06115]
  SPTBN5 (123633442): LOW QUALITY PROTEIN: spectrin beta chain, non-erythrocytic 5 [K06115]
  SPTBN1 (123636920): spectrin beta chain, non-erythrocytic 1 isoform X1 [K06115]
  COL1A1 (123620722): collagen alpha-1(I) chain isoform X1 [K06236]
  COL1A2 (123647251): collagen alpha-2(I) chain [K06236]
  COL4A5 (123628143): collagen alpha-5(IV) chain isoform X1 [K06237]
  COL4A6 (123628302): collagen alpha-6(IV) chain [K06237]
  COL4A3 (123644098): collagen alpha-3(IV) chain [K06237]
  COL4A4 (123644099): collagen alpha-4(IV) chain [K06237]
  COL4A1 (123649315): collagen alpha-1(IV) chain [K06237]
  COL4A2 (123649345): collagen alpha-2(IV) chain [K06237]
  COL6A5 (123628643): collagen alpha-5(VI) chain isoform X1 [K06238]
  COL6A2 (123630827): LOW QUALITY PROTEIN: collagen alpha-2(VI) chain [K06238]
  COL6A1 (123630829): LOW QUALITY PROTEIN: collagen alpha-1(VI) chain [K06238]
  COL6A3 (123643240): collagen alpha-3(VI) chain isoform X1 [K06238]
  123643847: collagen alpha-4(VI) chain-like [K06238]
  COL6A6 (123643905): collagen alpha-6(VI) chain [K06238]
  AGRN (123636038): LOW QUALITY PROTEIN: agrin [K06254]
  HSPG2 (123635874): LOW QUALITY PROTEIN: basement membrane-specific heparan sulfate proteoglycan core protein [K06255]
  SDC1 (123636630): syndecan-1 [K06257]
  DAG1 (123623272): dystroglycan 1 [K06265]
  TLN2 (123630651): LOW QUALITY PROTEIN: talin-2 [K06271]
  TLN1 (123646154): talin-1 isoform X1 [K06271]
  ZYX (123647597): zyxin [K06273]
  ITGA2B (123621031): integrin alpha-IIb isoform X1 [K06476]
  ITGA1 (123648588): integrin alpha-1 [K06480]
  ITGA2 (123648225): integrin alpha-2 [K06481]
  ITGA3 (123620728): integrin alpha-3 [K06482]
  ITGA4 (123643670): integrin alpha-4 [K06483]
  ITGA5 (123639686): integrin alpha-5 [K06484]
  ITGA6 (123643937): integrin alpha-6 isoform X1 [K06485]
  ITGAV (123643975): integrin alpha-V isoform X1 [K06487]
  ITGB3 (123620572): integrin beta-3 isoform X1 [K06493]
  ITGB4 (123650804): integrin beta-4 isoform X1 [K06525]
  ITGA7 (123639684): integrin alpha-7 isoform X1 [K06583]
  ITGA8 (123625492): integrin alpha-8 [K06584]
  ITGA9 (123627265): integrin alpha-9 isoform X1 [K06585]
  ITGA10 (123633876): integrin alpha-10 [K06586]
  ITGA11 (123631783): integrin alpha-11 [K06587]
  ITGB5 (123630462): integrin beta-5 [K06588]
  ITGB6 (123643427): integrin beta-6 isoform X1 [K06589]
  ITGB7 (123639774): integrin beta-7 isoform X1 [K06590]
  ITGB8 (123647178): integrin beta-8 isoform X1 [K06591]
  VCAN (123648462): versican core protein [K06793]
  FBN1 (123622345): fibrillin-1 [K06825]
  NID1 (123627588): nidogen (entactin) [K06826]
  NID2 (123649169): nidogen (entactin) [K06826]
  DSG2 (123621642): desmoglein-2 [K07597]
  DSC2 (123621753): desmocollin-2 isoform X1 [K07601]
  VIM (123625662): vimentin [K07606]
  DES (123643732): desmin [K07610]
  LMNB2 (123633162): lamin-B2 [K07611]
  LMNB1 (123648291): lamin-B1 [K07611]
  BGN (123628452): biglycan [K08118]
  COL9A3 (123622760): collagen alpha-3(IX) chain [K08131]
  COL9A1 (123632162): collagen alpha-1(IX) chain isoform X1 [K08131]
  COL9A2 (123635697): collagen alpha-2(IX) chain [K08131]
  CAPN3 (123630188): calpain-3 isoform X1 [K08573; EC 3.4.22.54]
  ANK2 (123627770): ankyrin-2 isoform X1 [K09255]
  ANK3 (123650207): ankyrin-3 isoform X1 [K09259]
  TPM3 (123634014): tropomyosin alpha-3 chain isoform X1 [K09290]
  CSRP1 (123626937): cysteine and glycine-rich protein 1 [K09377]
  CSRP2 (123639493): cysteine and glycine-rich protein 2 isoform X1 [K09377]
  123641168: cysteine and glycine-rich protein 2-like [K09377]
  CSRP3 (123642519): cysteine and glycine-rich protein 3 [K09377]
  JUP (123620935): LOW QUALITY PROTEIN: junction plakoglobin [K10056]
  MYL2 (123626055): myosin regulatory light chain 2, ventricular/cardiac muscle isoform [K10351]
  MYH14 (123623787): myosin-14 isoform X1 [K10352]
  MYH11 (123632413): myosin-11 isoform X1 [K10352]
  MYH9 (123639309): myosin-9 [K10352]
  MYH10 (123650937): myosin-10 [K10352]
  ACTA1 (123627489): actin, alpha skeletal muscle [K10354]
  CAPZA1 (123635044): F-actin-capping protein subunit alpha-1 [K10364]
  CAPZA3 (123640690): F-actin-capping protein subunit alpha-3 [K10364]
  CAPZA2 (123647417): F-actin-capping protein subunit alpha-2 [K10364]
  CAPZB (123635905): F-actin-capping protein subunit beta isoform X1 [K10365]
  TMOD2 (123622734): tropomodulin [K10370]
  TMOD3 (123622740): tropomodulin [K10370]
  TMOD4 (123633962): tropomodulin [K10370]
  TMOD1 (123645951): tropomodulin [K10370]
  TNNI1 (123626935): troponin I, slow skeletal muscle [K10371]
  TNNT1 (123624688): troponin T, slow skeletal muscle [K10372]
  TPM1 (123630671): tropomyosin alpha-1 chain isoform X1 [K10373]
  TPM2 (123646159): tropomyosin beta chain isoform X1 [K10374]
  TPM4 (123637914): tropomyosin alpha-4 chain isoform X1 [K10375]
  DSP (123638245): desmoplakin isoform X1 [K10381]
  PLEC (123644883): plectin [K10388]
  TRIM54 (123636724): tripartite motif-containing protein 54 isoform X1 [K10653]
  TRIM55 (123644482): tripartite motif-containing protein 55 isoform X1 [K10654]
  TRIM63 (123634377): E3 ubiquitin-protein ligase TRIM63 isoform X1 [K10655; EC 2.3.2.27]
  TNNC2 (123622169): troponin C, skeletal muscle [K12042]
  TNNI2 (123642908): troponin I, fast skeletal muscle [K12043]
  TNNI3 (123624691): troponin I, cardiac muscle [K12044]
  TNNT2 (123626933): troponin T, cardiac muscle isoform X1 [K12045]
  TNNT3 (123641908): troponin T, fast skeletal muscle [K12046]
  ACTC1 (123621825): actin, alpha cardiac muscle 1 [K12314]
  ACTG2 (123637061): actin, gamma-enteric smooth muscle isoform X1 [K12315]
  MYBPC1 (123639385): myosin-binding protein C, slow-type [K12557]
  MYBPC2 (123623780): myosin-binding protein C, fast-type [K12558]
  SGCD (123638026): delta-sarcoglycan [K12563]
  SGCG (123648796): gamma-sarcoglycan [K12564]
  SGCA (123620724): alpha-sarcoglycan [K12565]
  SGCB (123624828): beta-sarcoglycan isoform X1 [K12566]
  MYBPC3 (123642674): myosin-binding protein C, cardiac-type isoform X1 [K12568]
  EMD (123628485): emerin [K12569]
  LMNA (123634091): lamin [K12641]
  PKP2 (123639866): plakophilin-2 [K12642]
  MYL3 (123623144): myosin light chain 3 [K12749]
  MYL4 (123620571): myosin light chain 4 isoform X1 [K12750]
  MYL7 (123647604): myosin regulatory light chain 2, atrial isoform [K12754]
  MYL9 (123622378): myosin regulatory light polypeptide 9 [K12755]
  MYL11 (123632745): myosin regulatory light chain 2, skeletal muscle isoform [K12758]
  ELN (123632605): elastin [K14211]
  FHL1 (123628856): four and a half LIM domains protein 1 [K14365]
  FHL2 (123637288): four and a half LIM domains protein 2 isoform X1 [K14380]
  SDC2 (123645182): syndecan-2 [K16336]
  SDC3 (123635864): syndecan 3 [K16337]
  SDC4 (123622621): syndecan-4 [K16338]
  THBS1 (123621930): thrombospondin-1 [K16857]
  FBLN2 (123638144): fibulin-2 isoform X1 [K17307]
  FBLN1 (123639221): fibulin-1 isoform X1 [K17307]
  OBSCN (123649359): obscurin isoform X1 [K17531; EC 2.7.11.1]
  123620271: myosin heavy chain 6/7 [K17751]
  MYH7 (123620275): myosin-7 [K17751]
  NEB (123643375): nebulin [K18267]
  SYNE2 (123648151): nesprin-2 [K19346]
  SUN1 (123632538): SUN domain-containing protein 1/2 [K19347]
  SUN2 (123639243): SUN domain-containing protein 1/2 [K19347]
  LBR (123627516): delta(14)-sterol reductase LBR [K19532; EC 1.3.1.70]
  COL3A1 (123643683): collagen alpha-1(III) chain [K19720]
  COL11A2 (123631816): collagen type V/XI/XXIV/XXVII, alpha [K19721]
  COL11A1 (123634960): collagen type V/XI/XXIV/XXVII, alpha [K19721]
  COL5A3 (123635059): collagen type V/XI/XXIV/XXVII, alpha [K19721]
  COL24A1 (123635453): collagen type V/XI/XXIV/XXVII, alpha [K19721]
  COL5A2 (123643936): collagen type V/XI/XXIV/XXVII, alpha [K19721]
  COL27A1 (123646497): collagen type V/XI/XXIV/XXVII, alpha [K19721]
  COL5A1 (123646703): collagen type V/XI/XXIV/XXVII, alpha [K19721]
  PDLIM7 (123623448): PDZ and LIM domain protein 5/6/7 [K19867]
  PDLIM5 (123627260): PDZ and LIM domain protein 5/6/7 [K19867]
  LDB3 (123650313): PDZ and LIM domain protein 5/6/7 [K19867]
  MYOT (123637804): myotilin isoform X1 [K19875]
  TCAP (123620836): telethonin [K19879]
  ACTN2 (123627594): alpha-actinin-2 isoform X1 [K21073]
  ACTN3 (123642885): alpha-actinin-3 isoform X1 [K21073]
  ANKRD1 (123650416): ankyrin repeat domain-containing protein 1 isoform X1 [K21433]
  ANKRD2 (123650171): ankyrin repeat domain-containing protein 2 [K21434]
  ANKRD23 (123637218): ankyrin repeat domain-containing protein 23 isoform X1 [K21438]
  SYNE3 (123644905): nesprin-3 [K21761]
  MYPN (123649803): myopalladin [K22028]
  LMOD3 (123623012): leiomodin [K22030]
  LMOD1 (123626942): leiomodin [K22030]
  LMOD2 (123647361): leiomodin [K22030]
  SSPN (123639917): sarcospan [K22194]
  FBN3 (123636843): fibrillin 2/3 [K23342]
  FBN2 (123648072): fibrillin 2/3 [K23342]
  PDLIM2 (123626371): PDZ and LIM domain protein 1/2/3/4 [K23353]
  PDLIM4 (123637746): PDZ and LIM domain protein 1/2/3/4 [K23353]
  PDLIM3 (123638627): PDZ and LIM domain protein 1/2/3/4 [K23353]
  PDLIM1 (123650041): PDZ and LIM domain protein 1/2/3/4 [K23353]
  SPTBN2 (123642877): spectrin beta chain, non-erythrocytic 2 isoform X1 [K23932]
  FMNL1 (123621040): formic-like protein [K23957]
  FMNL3 (123640405): formic-like protein [K23957]
  FMNL2 (123643658): formic-like protein [K23957]
  INF2 (123643764): inverted formin-2 [K23958]
  SNTA1 (123622435): alpha-1-syntrophin [K24063]
  SNTB2 (123625160): beta-2-syntrophin [K24064]
  SNTB1 (123645183): beta-1-syntrophin [K24064]
  SYNPO2 (123627662): synaptopodin-2 [K24066]
  MYH3 (123620203): myosin-3 [K24220]
  123620204: myosin heavy chain 1/2/3/4/8/13/7B/15 [K24220]
  MYH4 (123620205): myosin-4 isoform X1 [K24220]
  123620207: myosin heavy chain 1/2/3/4/8/13/7B/15 [K24220]
  123620208: myosin heavy chain 1/2/3/4/8/13/7B/15 [K24220]
  MYH13 (123620209): myosin-13 [K24220]
  MYH7B (123622407): myosin-7B isoform X1 [K24220]
  FHL3 (123635732): four and a half LIM domains protein 3 [K24414]
  NRAP (123650458): nebulin-related-anchoring protein [K24421]
  MYBPH (123626975): myosin-binding protein H [K24494]
  MYBPHL (123634992): myosin-binding protein H [K24494]
  MYOM1 (123621567): myomesin [K24495]
  MYOM2 (123626366): myomesin [K24495]
  MYOM3 (123634411): myomesin [K24495]
  NEBL (123625845): nebulette [K25865]
  DTNA (123621857): dystrobrevin alpha isoform X1 [K26998]
  SGCE (123646902): epsilon-sarcoglycan isoform X1 [K27061]
  SGCZ (123626415): zeta-sarcoglycan isoform X1 [K27062]
  XIRP1 (123627011): xin actin-binding repeat-containing protein [K27381]
  XIRP2 (123643405): xin actin-binding repeat-containing protein [K27381]
  CKM (123623960): creatine kinase M-type [K27382; EC 2.7.3.2]
  FLNC (123647006): filamin-C [K27393]
  TMEM43 (123625624): transmembrane protein 43 [K27488]

This pathway is Cytoskeleton in muscle cells - Lemur catta (Ring-tailed lemur).
KEGG pathway lcat04820
Class: Cellular Processes > Cell motility
